Organism: Sulfurovum riftiae. Proteins placed by automatic annotation (unreviewed entries).

Sub-pathway: L-homoserine from L-aspartate
Step 1 of 3: aspartate kinase (EC 2.7.2.4). Genes: AS592_04285 (A0A151CDE1)
  L-aspartate + ATP = 4-phospho-L-aspartate + ADP [RHEA:23776]
Step 2 of 3: aspartate-semialdehyde dehydrogenase (EC 1.2.1.11). Genes: asd (AS592_10420, A0A151CJA6)
  L-aspartate 4-semialdehyde + phosphate + NADP(+) = 4-phospho-L-aspartate + NADPH + H(+) [RHEA:24284]
Step 3 of 3: homoserine dehydrogenase (EC 1.1.1.3). Genes: AS592_08205 (A0A151CH29)
  L-homoserine + NADP(+) = L-aspartate 4-semialdehyde + NADPH + H(+) [RHEA:15761]

Sub-pathway: L-methionine from L-homocysteine (MetE route)
Step 1 of 1: 5-methyltetrahydropteroyltriglutamate--homocysteine S-methyltransferase (EC 2.1.1.14). Genes: metE (AS592_02405, A0A151CHQ8)
  5-methyltetrahydropteroyltri-L-glutamate + L-homocysteine = tetrahydropteroyltri-L-glutamate + L-methionine [RHEA:21196]

Sub-pathway: L-methionine from L-homocysteine (MetH route)
Step 1 of 1: methionine synthase (EC 2.1.1.13). Genes: AS592_09510 (A0A151CII5)
  (6S)-5-methyl-5,6,7,8-tetrahydrofolate + L-homocysteine = (6S)-5,6,7,8-tetrahydrofolate + L-methionine [RHEA:11172]

Sub-pathway: O-acetyl-L-homoserine from L-homoserine
Step 1 of 1: homoserine O-acetyltransferase (EC 2.3.1.31). Genes: metX (AS592_09675, A0A151CIV0)
  L-homoserine + acetyl-CoA = O-acetyl-L-homoserine + CoA [RHEA:13701]

Pathway: L-methionine biosynthesis via de novo pathway (amino-acid biosynthesis) in Sulfurovum riftiae.
